Organism: Nonomuraea solani. Proteins placed by automatic annotation (unreviewed entries).

Member: glycine hydroxymethyltransferase (EC 2.1.2.1). Genes: glyA (SAMN05444920_10210, A0A1H5XSM3), glyA (SAMN05444920_102620, A0A1H5ZCR9), glyA (SAMN05444920_103297, A0A1H6BBV9)
  (6R)-5,10-methylene-5,6,7,8-tetrahydrofolate + glycine + H2O = (6S)-5,6,7,8-tetrahydrofolate + L-serine [RHEA:15481]
Member: methylenetetrahydrofolate reductase (NADH) (EC 1.5.1.54); methylenetetrahydrofolate reductase [NAD(P)H] (EC 1.5.1.20). Genes: SAMN05444920_105350 (A0A1H6DHP5)
  (6S)-5-methyl-5,6,7,8-tetrahydrofolate + NAD(+) = (6R)-5,10-methylene-5,6,7,8-tetrahydrofolate + NADH + H(+) [RHEA:19821]
Member: methylenetetrahydrofolate dehydrogenase (NADP(+)) (EC 1.5.1.5); methenyltetrahydrofolate cyclohydrolase (EC 3.5.4.9). Genes: folD (SAMN05444920_107195, A0A1H6E1P3)
  (6R)-5,10-methylene-5,6,7,8-tetrahydrofolate + NADP(+) = (6R)-5,10-methenyltetrahydrofolate + NADPH [RHEA:22812]
  (6R)-5,10-methenyltetrahydrofolate + H2O = (6R)-10-formyltetrahydrofolate + H(+) [RHEA:23700]
Member: methenyltetrahydrofolate cyclohydrolase (EC 3.5.4.9); methylenetetrahydrofolate dehydrogenase (NADP(+)) (EC 1.5.1.5). Genes: folD (SAMN05444920_113162, A0A1H6ERD3)
  (6R)-5,10-methenyltetrahydrofolate + H2O = (6R)-10-formyltetrahydrofolate + H(+) [RHEA:23700]
  (6R)-5,10-methylene-5,6,7,8-tetrahydrofolate + NADP(+) = (6R)-5,10-methenyltetrahydrofolate + NADPH [RHEA:22812]
Other members. Genes: SAMN05444920_12990 (A0A1H6F1B7)

Pathway: tetrahydrofolate interconversion (one-carbon metabolism) in Nonomuraea solani.
